One subsystem of Gut microbiome atlas model msp_1077, a genome-scale metabolic model of unclassified Lachnospiraceae (metagenomic species pangenome msp_1077): 13 reactions.
The model file names no subsystems; reactions are grouped by the subsystem or pathway that their identifiers have in BiGG, VMH, KEGG or MetaCyc, so a group may be only a fragment of its pathway.

1. 5,6,7,8-Tetrahydrofolate:NAD+ oxidoreductase, EC 1.5.1.3
   NADH + H+ + Dihydrofolate -> NAD + Tetrahydrofolate  (cytosol)

2. Formate:tetrahydrofolate ligase (ADP-forming), EC 3.5.4.9, 6.3.4.3
   ATP + Formate + Tetrahydrofolate -> ADP + Phosphate + 10-Formyltetrahydrofolate  (cytosol)

3. 5,10-Methenyltetrahydrofolate 5-hydrolase(decyclizing), EC 3.5.4.9, 6.3.4.3
   H2O + 5-10-Methenyltetrahydrofolate <-> H+ + 10-Formyltetrahydrofolate  (cytosol)

4. 10-Formyltetrahydrofolate:L-methionyl-tRNA N-formyltransferase, EC 2.1.2.9
   10-Formyltetrahydrofolate + L-Methionyl-tRNA -> H+ + Tetrahydrofolate + N-Formylmethionyl-tRNA  (cytosol)

5. dihydrofolate reductase, EC 1.5.1.3
   2 NADP + Tetrahydrofolate -> 2 NADPH + 2 H+ + Folate  (cytosol)

6. 5,6,7,8-Tetrahydrofolate:NAD+ oxidoreductase, EC 1.5.1.3
   2 NAD + Tetrahydrofolate <-> 2 NADH + 2 H+ + Folate  (cytosol)

7. 5,6,7,8-Tetrahydrofolate:NADP+ oxidoreductase, EC 1.5.1.3
   NADPH + H+ + Dihydrofolate -> NADP + Tetrahydrofolate  (cytosol)

8. 5,10-methylenetetrahydrofolate:NADP+ oxidoreductase, EC 1.5.1.5
   NADP + 5-10-Methylenetetrahydrofolate <-> NADPH + 5-10-Methenyltetrahydrofolate  (cytosol)

9. rxn03005, EC 2.1.2.2
   H2O + 5-10-Methenyltetrahydrofolate + GAR -> 2 H+ + Tetrahydrofolate + N-Formyl-GAR  (cytosol)

10. 5-methyltetrahydrofolate:NADP+ oxidoreductase, EC 1.5.1.20, 1.7.99.5
   NADPH + H+ + 5-10-Methylenetetrahydrofolate -> NADP + 5-Methyltetrahydrofolate  (cytosol)

11. Dihydrofolate:NAD+ oxidoreductase, EC 1.5.1.3
   NAD + Dihydrofolate -> NADH + H+ + Folate  (cytosol)

12. Dihydrofolate:NADP+ oxidoreductase, EC 1.5.1.3
   NADP + Dihydrofolate -> NADPH + H+ + Folate  (cytosol)

13. 5-methyltetrahydrofolate:NAD+ oxidoreductase, EC 1.5.1.20
   NADH + H+ + 5-10-Methylenetetrahydrofolate -> NAD + 5-Methyltetrahydrofolate  (cytosol)

Subsystem: One carbon pool by folate